Regulon: Sme2.5_00962.1_g00008.1 targets (part 4 of 4)
Species: Solanum melongena
Database: PlantRegMap
Method: promoter scan with the factor's binding motif, no further support

Genes with the motif in their promoter, continued:
Sme2.5_05267.1_g00004.1, Sme2.5_01352.1_g00015.1, Sme2.5_08843.1_g00001.1, Sme2.5_00892.1_g00002.1, Sme2.5_00155.1_g00017.1, Sme2.5_02778.1_g00007.1, Sme2.5_00075.1_g00014.1, Sme2.5_11221.1_g00001.1, Sme2.5_03372.1_g00002.1, Sme2.5_00693.1_g00007.1, Sme2.5_00631.1_g00001.1, Sme2.5_03850.1_g00001.1, Sme2.5_03740.1_g00007.1, Sme2.5_08959.1_g00001.1, Sme2.5_01471.1_g00001.1, Sme2.5_08368.1_g00003.1, Sme2.5_00847.1_g00003.1, Sme2.5_04327.1_g00003.1, Sme2.5_00499.1_g00019.1, Sme2.5_07537.1_g00005.1, Sme2.5_02627.1_g00001.1, Sme2.5_05814.1_g00005.1, Sme2.5_14294.1_g00001.1, Sme2.5_03131.1_g00007.1, Sme2.5_00461.1_g00011.1,
Sme2.5_05452.1_g00006.1, Sme2.5_04054.1_g00002.1, Sme2.5_18251.1_g00005.1, Sme2.5_00922.1_g00003.1, Sme2.5_00860.1_g00009.1, Sme2.5_11254.1_g00001.1, Sme2.5_03736.1_g00002.1, Sme2.5_10597.1_g00001.1, Sme2.5_10352.1_g00005.1, Sme2.5_01668.1_g00002.1, Sme2.5_00749.1_g00006.1, Sme2.5_00947.1_g00012.1, Sme2.5_10364.1_g00004.1, Sme2.5_01172.1_g00002.1, Sme2.5_02791.1_g00004.1, Sme2.5_04410.1_g00001.1, Sme2.5_01125.1_g00010.1, Sme2.5_08498.1_g00004.1, Sme2.5_03441.1_g00002.1, Sme2.5_03679.1_g00004.1, Sme2.5_00280.1_g00012.1, Sme2.5_10965.1_g00002.1, Sme2.5_02358.1_g00007.1, Sme2.5_06384.1_g00002.1, Sme2.5_06045.1_g00002.1,
Sme2.5_08367.1_g00001.1, Sme2.5_03831.1_g00005.1, Sme2.5_12454.1_g00001.1, Sme2.5_11562.1_g00004.1, Sme2.5_05567.1_g00005.1, Sme2.5_01012.1_g00005.1, Sme2.5_05145.1_g00001.1, Sme2.5_10883.1_g00002.1, Sme2.5_02377.1_g00007.1, Sme2.5_02418.1_g00013.1, Sme2.5_02699.1_g00015.1, Sme2.5_09755.1_g00004.1, Sme2.5_07910.1_g00002.1, Sme2.5_01792.1_g00008.1, Sme2.5_02230.1_g00001.1, Sme2.5_00378.1_g00024.1, Sme2.5_08352.1_g00002.1, Sme2.5_10829.1_g00001.1, Sme2.5_00931.1_g00006.1, Sme2.5_03087.1_g00002.1, Sme2.5_01133.1_g00014.1, Sme2.5_00025.1_g00018.1, Sme2.5_03921.1_g00001.1, Sme2.5_00378.1_g00001.1, Sme2.5_30705.1_g00001.1,
Sme2.5_19548.1_g00001.1, Sme2.5_00356.1_g00005.1, Sme2.5_00941.1_g00004.1, Sme2.5_08410.1_g00001.1, Sme2.5_01172.1_g00006.1, Sme2.5_04900.1_g00003.1, Sme2.5_29956.1_g00001.1, Sme2.5_04976.1_g00003.1, Sme2.5_00309.1_g00019.1, Sme2.5_00001.1_g00048.1, Sme2.5_04486.1_g00002.1, Sme2.5_07175.1_g00003.1, Sme2.5_04599.1_g00002.1, Sme2.5_00005.1_g00014.1, Sme2.5_10903.1_g00005.1, Sme2.5_00496.1_g00005.1, Sme2.5_00348.1_g00004.1, Sme2.5_03012.1_g00006.1, Sme2.5_01615.1_g00002.1, Sme2.5_07062.1_g00001.1, Sme2.5_03190.1_g00004.1, Sme2.5_09194.1_g00001.1, Sme2.5_01927.1_g00006.1, Sme2.5_00247.1_g00001.1, Sme2.5_00441.1_g00010.1,
Sme2.5_06390.1_g00003.1, Sme2.5_05015.1_g00004.1, Sme2.5_04109.1_g00005.1, Sme2.5_01645.1_g00010.1, Sme2.5_14264.1_g00002.1, Sme2.5_00265.1_g00001.1, Sme2.5_00003.1_g00049.1, Sme2.5_00084.1_g00014.1, Sme2.5_17092.1_g00002.1, Sme2.5_06414.1_g00002.1, Sme2.5_11248.1_g00003.1, Sme2.5_03129.1_g00012.1, Sme2.5_01779.1_g00007.1, Sme2.5_01363.1_g00005.1, Sme2.5_01062.1_g00012.1, Sme2.5_02225.1_g00003.1, Sme2.5_03072.1_g00001.1, Sme2.5_12299.1_g00003.1, Sme2.5_04123.1_g00005.1, Sme2.5_00117.1_g00003.1, Sme2.5_01022.1_g00003.1, Sme2.5_05223.1_g00005.1, Sme2.5_05786.1_g00003.1, Sme2.5_00508.1_g00006.1, Sme2.5_01520.1_g00007.1,
Sme2.5_02572.1_g00002.1, Sme2.5_11257.1_g00001.1, Sme2.5_02246.1_g00003.1, Sme2.5_01311.1_g00001.1, Sme2.5_04500.1_g00001.1, Sme2.5_00870.1_g00012.1, Sme2.5_01199.1_g00010.1, Sme2.5_04580.1_g00005.1, Sme2.5_11501.1_g00002.1, Sme2.5_00689.1_g00018.1, Sme2.5_13165.1_g00001.1, Sme2.5_04706.1_g00005.1, Sme2.5_06715.1_g00006.1, Sme2.5_01787.1_g00002.1, Sme2.5_03841.1_g00004.1, Sme2.5_08664.1_g00002.1, Sme2.5_01145.1_g00006.1, Sme2.5_01957.1_g00003.1, Sme2.5_09303.1_g00002.1, Sme2.5_00372.1_g00009.1, Sme2.5_02540.1_g00006.1, Sme2.5_07382.1_g00002.1, Sme2.5_00954.1_g00007.1, Sme2.5_02118.1_g00018.1, Sme2.5_02677.1_g00006.1,
Sme2.5_14940.1_g00002.1, Sme2.5_00228.1_g00004.1, Sme2.5_07280.1_g00001.1, Sme2.5_00516.1_g00001.1, Sme2.5_07032.1_g00005.1, Sme2.5_02611.1_g00006.1, Sme2.5_00603.1_g00011.1, Sme2.5_02134.1_g00006.1, Sme2.5_16134.1_g00002.1, Sme2.5_04593.1_g00001.1, Sme2.5_01079.1_g00003.1, Sme2.5_01934.1_g00006.1, Sme2.5_00124.1_g00007.1, Sme2.5_00512.1_g00007.1, Sme2.5_16877.1_g00001.1, Sme2.5_30256.1_g00001.1, Sme2.5_00491.1_g00010.1, Sme2.5_04906.1_g00007.1, Sme2.5_04425.1_g00002.1, Sme2.5_06015.1_g00004.1, Sme2.5_03833.1_g00002.1, Sme2.5_11081.1_g00001.1, Sme2.5_00588.1_g00012.1, Sme2.5_04347.1_g00001.1, Sme2.5_06041.1_g00002.1,
Sme2.5_08973.1_g00003.1, Sme2.5_00952.1_g00011.1, Sme2.5_04069.1_g00008.1, Sme2.5_03546.1_g00008.1, Sme2.5_12520.1_g00003.1, Sme2.5_00124.1_g00015.1, Sme2.5_03623.1_g00010.1, Sme2.5_00600.1_g00009.1, Sme2.5_05076.1_g00005.1, Sme2.5_07228.1_g00002.1, Sme2.5_05735.1_g00004.1, Sme2.5_14082.1_g00001.1, Sme2.5_06776.1_g00002.1, Sme2.5_02015.1_g00012.1, Sme2.5_01036.1_g00004.1, Sme2.5_05421.1_g00001.1, Sme2.5_16903.1_g00003.1, Sme2.5_00640.1_g00007.1, Sme2.5_01918.1_g00004.1, Sme2.5_02621.1_g00011.1, Sme2.5_01905.1_g00009.1, Sme2.5_00563.1_g00012.1, Sme2.5_23017.1_g00001.1, Sme2.5_03618.1_g00002.1, Sme2.5_02219.1_g00006.1,
Sme2.5_09509.1_g00003.1, Sme2.5_14443.1_g00001.1, Sme2.5_14605.1_g00001.1, Sme2.5_00810.1_g00012.1, Sme2.5_02486.1_g00001.1, Sme2.5_07272.1_g00001.1, Sme2.5_03397.1_g00005.1, Sme2.5_06119.1_g00003.1, Sme2.5_00118.1_g00014.1, Sme2.5_02961.1_g00001.1, Sme2.5_09149.1_g00004.1, Sme2.5_16083.1_g00002.1, Sme2.5_06621.1_g00002.1, Sme2.5_03296.1_g00005.1, Sme2.5_05054.1_g00003.1, Sme2.5_00352.1_g00006.1, Sme2.5_02280.1_g00002.1, Sme2.5_02351.1_g00005.1, Sme2.5_01047.1_g00007.1, Sme2.5_01442.1_g00014.1, Sme2.5_00169.1_g00002.1, Sme2.5_05161.1_g00002.1, Sme2.5_01320.1_g00009.1, Sme2.5_02369.1_g00007.1, Sme2.5_10535.1_g00002.1,
Sme2.5_04702.1_g00007.1, Sme2.5_00302.1_g00011.1, Sme2.5_07618.1_g00002.1, Sme2.5_02755.1_g00005.1, Sme2.5_00172.1_g00022.1, Sme2.5_14047.1_g00002.1, Sme2.5_00328.1_g00007.1, Sme2.5_07742.1_g00003.1, Sme2.5_17947.1_g00001.1, Sme2.5_03449.1_g00008.1, Sme2.5_03201.1_g00005.1, Sme2.5_02029.1_g00004.1, Sme2.5_13314.1_g00001.1, Sme2.5_17460.1_g00001.1, Sme2.5_02998.1_g00001.1, Sme2.5_05285.1_g00002.1, Sme2.5_07918.1_g00004.1, Sme2.5_04032.1_g00002.1, Sme2.5_14966.1_g00002.1, Sme2.5_22190.1_g00001.1, Sme2.5_01648.1_g00003.1, Sme2.5_07680.1_g00002.1, Sme2.5_01773.1_g00013.1, Sme2.5_01011.1_g00009.1, Sme2.5_05175.1_g00002.1,
Sme2.5_01150.1_g00006.1, Sme2.5_02295.1_g00002.1, Sme2.5_03325.1_g00004.1, Sme2.5_00401.1_g00010.1, Sme2.5_08749.1_g00003.1, Sme2.5_11792.1_g00001.1, Sme2.5_04628.1_g00003.1, Sme2.5_02072.1_g00007.1, Sme2.5_13514.1_g00001.1, Sme2.5_01269.1_g00004.1, Sme2.5_06826.1_g00005.1, Sme2.5_01557.1_g00005.1, Sme2.5_03195.1_g00001.1, Sme2.5_11445.1_g00002.1, Sme2.5_02076.1_g00005.1, Sme2.5_01359.1_g00008.1, Sme2.5_08135.1_g00002.1, Sme2.5_03373.1_g00002.1, Sme2.5_01851.1_g00001.1, Sme2.5_02062.1_g00003.1, Sme2.5_03931.1_g00004.1, Sme2.5_10978.1_g00002.1, Sme2.5_03365.1_g00007.1, Sme2.5_01339.1_g00005.1, Sme2.5_00189.1_g00007.1,
Sme2.5_02336.1_g00006.1, Sme2.5_02135.1_g00008.1, Sme2.5_08223.1_g00001.1, Sme2.5_00143.1_g00007.1, Sme2.5_06911.1_g00004.1, Sme2.5_02658.1_g00002.1, Sme2.5_00239.1_g00005.1, Sme2.5_01306.1_g00007.1, Sme2.5_13349.1_g00001.1, Sme2.5_09617.1_g00004.1, Sme2.5_07155.1_g00001.1, Sme2.5_05897.1_g00001.1, Sme2.5_08004.1_g00004.1, Sme2.5_00026.1_g00012.1, Sme2.5_04309.1_g00007.1, Sme2.5_04979.1_g00003.1, Sme2.5_00674.1_g00003.1, Sme2.5_06710.1_g00002.1, Sme2.5_17800.1_g00001.1, Sme2.5_00421.1_g00001.1, Sme2.5_01943.1_g00021.1, Sme2.5_10600.1_g00002.1, Sme2.5_09845.1_g00002.1, Sme2.5_21963.1_g00001.1, Sme2.5_02846.1_g00003.1,
Sme2.5_01805.1_g00006.1, Sme2.5_04671.1_g00001.1, Sme2.5_11771.1_g00003.1, Sme2.5_07726.1_g00002.1, Sme2.5_08791.1_g00001.1, Sme2.5_05149.1_g00005.1, Sme2.5_03750.1_g00004.1, Sme2.5_00957.1_g00008.1, Sme2.5_00493.1_g00003.1, Sme2.5_05191.1_g00002.1, Sme2.5_03727.1_g00005.1, Sme2.5_00651.1_g00011.1, Sme2.5_03117.1_g00005.1, Sme2.5_21286.1_g00001.1, Sme2.5_05330.1_g00004.1, Sme2.5_03407.1_g00002.1, Sme2.5_02909.1_g00005.1, Sme2.5_13639.1_g00001.1, Sme2.5_01415.1_g00004.1, Sme2.5_02315.1_g00003.1, Sme2.5_00252.1_g00008.1, Sme2.5_08690.1_g00003.1, Sme2.5_04536.1_g00007.1, Sme2.5_01106.1_g00006.1, Sme2.5_00109.1_g00019.1,
Sme2.5_02809.1_g00002.1, Sme2.5_00363.1_g00018.1, Sme2.5_02629.1_g00005.1, Sme2.5_00902.1_g00010.1, Sme2.5_00726.1_g00012.1, Sme2.5_00910.1_g00008.1, Sme2.5_01848.1_g00007.1, Sme2.5_14955.1_g00001.1, Sme2.5_16414.1_g00001.1, Sme2.5_05850.1_g00002.1, Sme2.5_13160.1_g00001.1, Sme2.5_02878.1_g00008.1, Sme2.5_04160.1_g00002.1, Sme2.5_32612.1_g00001.1, Sme2.5_00057.1_g00005.1, Sme2.5_13051.1_g00001.1, Sme2.5_07999.1_g00004.1, Sme2.5_01314.1_g00009.1, Sme2.5_05690.1_g00004.1, Sme2.5_01660.1_g00005.1, Sme2.5_01177.1_g00002.1, Sme2.5_04560.1_g00007.1, Sme2.5_05066.1_g00001.1, Sme2.5_05438.1_g00006.1, Sme2.5_00879.1_g00012.1,
Sme2.5_16689.1_g00001.1, Sme2.5_07464.1_g00003.1, Sme2.5_03852.1_g00007.1, Sme2.5_03552.1_g00007.1, Sme2.5_02534.1_g00007.1, Sme2.5_21563.1_g00001.1, Sme2.5_05350.1_g00010.1, Sme2.5_01981.1_g00007.1, Sme2.5_26660.1_g00001.1, Sme2.5_08386.1_g00002.1, Sme2.5_07035.1_g00005.1, Sme2.5_01246.1_g00016.1, Sme2.5_02198.1_g00009.1, Sme2.5_01798.1_g00002.1, Sme2.5_04312.1_g00009.1, Sme2.5_03765.1_g00009.1, Sme2.5_04822.1_g00004.1, Sme2.5_09557.1_g00002.1, Sme2.5_00809.1_g00009.1, Sme2.5_00080.1_g00015.1, Sme2.5_00688.1_g00010.1, Sme2.5_06153.1_g00003.1, Sme2.5_00251.1_g00010.1, Sme2.5_05079.1_g00005.1, Sme2.5_01168.1_g00008.1,
Sme2.5_01867.1_g00008.1, Sme2.5_09466.1_g00003.1, Sme2.5_03940.1_g00012.1, Sme2.5_02300.1_g00002.1, Sme2.5_00262.1_g00007.1, Sme2.5_00013.1_g00023.1, Sme2.5_02583.1_g00001.1, Sme2.5_22153.1_g00001.1, Sme2.5_06567.1_g00003.1, Sme2.5_06457.1_g00002.1, Sme2.5_00784.1_g00013.1, Sme2.5_08722.1_g00004.1, Sme2.5_00603.1_g00015.1, Sme2.5_00910.1_g00002.1, Sme2.5_10391.1_g00007.1, Sme2.5_00947.1_g00002.1, Sme2.5_16953.1_g00001.1, Sme2.5_06381.1_g00003.1, Sme2.5_04900.1_g00002.1, Sme2.5_03405.1_g00004.1, Sme2.5_06955.1_g00006.1, Sme2.5_00129.1_g00003.1, Sme2.5_20564.1_g00001.1, Sme2.5_00893.1_g00008.1, Sme2.5_03230.1_g00008.1,
Sme2.5_01776.1_g00002.1, Sme2.5_00547.1_g00004.1, Sme2.5_00566.1_g00002.1, Sme2.5_00053.1_g00023.1, Sme2.5_00522.1_g00018.1, Sme2.5_09034.1_g00002.1, Sme2.5_11523.1_g00001.1, Sme2.5_05824.1_g00001.1, Sme2.5_07014.1_g00003.1, Sme2.5_02548.1_g00007.1, Sme2.5_25172.1_g00001.1, Sme2.5_00364.1_g00009.1, Sme2.5_00750.1_g00009.1, Sme2.5_00455.1_g00014.1, Sme2.5_00746.1_g00006.1, Sme2.5_06455.1_g00003.1, Sme2.5_02233.1_g00011.1, Sme2.5_22060.1_g00001.1, Sme2.5_00911.1_g00009.1, Sme2.5_01486.1_g00008.1, Sme2.5_04852.1_g00002.1, Sme2.5_01263.1_g00010.1, Sme2.5_05144.1_g00004.1, Sme2.5_05032.1_g00002.1, Sme2.5_03996.1_g00003.1,
Sme2.5_10840.1_g00003.1, Sme2.5_01486.1_g00001.1, Sme2.5_03322.1_g00002.1, Sme2.5_00761.1_g00013.1, Sme2.5_03287.1_g00006.1, Sme2.5_03647.1_g00005.1, Sme2.5_00825.1_g00002.1, Sme2.5_00053.1_g00015.1, Sme2.5_00146.1_g00019.1, Sme2.5_06753.1_g00002.1, Sme2.5_01694.1_g00001.1, Sme2.5_01331.1_g00006.1, Sme2.5_13534.1_g00001.1, Sme2.5_04466.1_g00005.1, Sme2.5_02893.1_g00006.1, Sme2.5_07977.1_g00001.1, Sme2.5_00102.1_g00016.1, Sme2.5_08728.1_g00001.1, Sme2.5_01060.1_g00003.1, Sme2.5_01698.1_g00014.1, Sme2.5_04450.1_g00001.1, Sme2.5_00128.1_g00001.1, Sme2.5_02118.1_g00011.1, Sme2.5_00903.1_g00005.1, Sme2.5_02828.1_g00003.1,
Sme2.5_17834.1_g00001.1, Sme2.5_02870.1_g00005.1, Sme2.5_00563.1_g00003.1, Sme2.5_00661.1_g00014.1, Sme2.5_02401.1_g00002.1, Sme2.5_00866.1_g00017.1, Sme2.5_02829.1_g00005.1, Sme2.5_01497.1_g00010.1, Sme2.5_10359.1_g00001.1, Sme2.5_00268.1_g00018.1, Sme2.5_01035.1_g00003.1, Sme2.5_15663.1_g00001.1, Sme2.5_05685.1_g00007.1, Sme2.5_05341.1_g00002.1, Sme2.5_03170.1_g00004.1, Sme2.5_29619.1_g00001.1, Sme2.5_01711.1_g00002.1, Sme2.5_00241.1_g00018.1, Sme2.5_01004.1_g00002.1, Sme2.5_07773.1_g00003.1, Sme2.5_02677.1_g00015.1, Sme2.5_06579.1_g00002.1, Sme2.5_02445.1_g00005.1, Sme2.5_13930.1_g00003.1, Sme2.5_00179.1_g00026.1,
Sme2.5_09657.1_g00002.1, Sme2.5_01796.1_g00007.1, Sme2.5_02209.1_g00006.1, Sme2.5_00936.1_g00008.1, Sme2.5_00865.1_g00005.1, Sme2.5_20093.1_g00001.1, Sme2.5_25875.1_g00001.1, Sme2.5_02405.1_g00004.1, Sme2.5_01697.1_g00007.1, Sme2.5_06798.1_g00004.1, Sme2.5_01032.1_g00005.1, Sme2.5_11986.1_g00001.1, Sme2.5_02233.1_g00010.1, Sme2.5_08816.1_g00003.1, Sme2.5_03448.1_g00002.1, Sme2.5_01821.1_g00011.1, Sme2.5_14065.1_g00002.1, Sme2.5_05868.1_g00001.1, Sme2.5_01048.1_g00006.1, Sme2.5_03388.1_g00005.1, Sme2.5_01025.1_g00004.1, Sme2.5_01523.1_g00003.1, Sme2.5_12966.1_g00001.1, Sme2.5_13372.1_g00001.1, Sme2.5_10131.1_g00003.1,
Sme2.5_03866.1_g00007.1, Sme2.5_01152.1_g00008.1, Sme2.5_01949.1_g00001.1, Sme2.5_15265.1_g00001.1, Sme2.5_10512.1_g00003.1, Sme2.5_07283.1_g00001.1, Sme2.5_07328.1_g00002.1, Sme2.5_03616.1_g00004.1, Sme2.5_03122.1_g00008.1, Sme2.5_27719.1_g00001.1, Sme2.5_01859.1_g00002.1, Sme2.5_01787.1_g00006.1, Sme2.5_14980.1_g00002.1, Sme2.5_03817.1_g00005.1, Sme2.5_00118.1_g00035.1, Sme2.5_03380.1_g00003.1, Sme2.5_18217.1_g00001.1, Sme2.5_00126.1_g00022.1, Sme2.5_00590.1_g00008.1, Sme2.5_11989.1_g00002.1, Sme2.5_00003.1_g00051.1, Sme2.5_02404.1_g00006.1, Sme2.5_01950.1_g00017.1, Sme2.5_02780.1_g00002.1, Sme2.5_04690.1_g00001.1,
Sme2.5_01721.1_g00001.1, Sme2.5_05933.1_g00003.1, Sme2.5_01213.1_g00007.1, Sme2.5_01494.1_g00009.1, Sme2.5_01294.1_g00007.1, Sme2.5_06414.1_g00003.1, Sme2.5_03224.1_g00007.1, Sme2.5_11778.1_g00001.1, Sme2.5_08041.1_g00002.1, Sme2.5_02144.1_g00009.1, Sme2.5_05343.1_g00007.1, Sme2.5_02146.1_g00002.1, Sme2.5_18301.1_g00001.1, Sme2.5_03468.1_g00007.1, Sme2.5_01795.1_g00002.1, Sme2.5_00055.1_g00006.1, Sme2.5_04345.1_g00004.1, Sme2.5_20974.1_g00001.1, Sme2.5_00335.1_g00013.1, Sme2.5_02232.1_g00003.1, Sme2.5_07226.1_g00002.1, Sme2.5_07430.1_g00001.1, Sme2.5_21525.1_g00001.1, Sme2.5_02249.1_g00006.1, Sme2.5_10101.1_g00002.1,
Sme2.5_23732.1_g00001.1, Sme2.5_01208.1_g00001.1, Sme2.5_05925.1_g00007.1, Sme2.5_21229.1_g00001.1, Sme2.5_02611.1_g00001.1, Sme2.5_11075.1_g00004.1, Sme2.5_06074.1_g00002.1, Sme2.5_01649.1_g00013.1, Sme2.5_02148.1_g00009.1, Sme2.5_01319.1_g00012.1, Sme2.5_01244.1_g00008.1, Sme2.5_05750.1_g00002.1, Sme2.5_00779.1_g00015.1, Sme2.5_02595.1_g00001.1, Sme2.5_15083.1_g00001.1, Sme2.5_00288.1_g00011.1, Sme2.5_03362.1_g00003.1, Sme2.5_02487.1_g00001.1, Sme2.5_13210.1_g00002.1, Sme2.5_11653.1_g00001.1, Sme2.5_00554.1_g00003.1, Sme2.5_09387.1_g00002.1, Sme2.5_00078.1_g00010.1, Sme2.5_00240.1_g00010.1, Sme2.5_01974.1_g00004.1,
Sme2.5_06507.1_g00005.1, Sme2.5_00897.1_g00005.1, Sme2.5_05962.1_g00002.1, Sme2.5_03168.1_g00006.1, Sme2.5_03100.1_g00005.1, Sme2.5_13987.1_g00007.1, Sme2.5_14978.1_g00001.1, Sme2.5_01741.1_g00007.1, Sme2.5_13311.1_g00003.1, Sme2.5_05426.1_g00003.1, Sme2.5_03057.1_g00003.1, Sme2.5_10404.1_g00001.1, Sme2.5_02916.1_g00007.1, Sme2.5_08793.1_g00001.1, Sme2.5_04158.1_g00003.1, Sme2.5_00360.1_g00010.1, Sme2.5_03229.1_g00003.1, Sme2.5_09679.1_g00001.1, Sme2.5_02088.1_g00006.1, Sme2.5_00947.1_g00007.1, Sme2.5_26737.1_g00001.1, Sme2.5_10020.1_g00002.1, Sme2.5_02853.1_g00004.1, Sme2.5_00432.1_g00010.1, Sme2.5_00929.1_g00004.1,
Sme2.5_19208.1_g00001.1, Sme2.5_05631.1_g00003.1, Sme2.5_06935.1_g00002.1, Sme2.5_11245.1_g00002.1, Sme2.5_06830.1_g00001.1, Sme2.5_03599.1_g00004.1, Sme2.5_00328.1_g00015.1, Sme2.5_01165.1_g00002.1, Sme2.5_06953.1_g00001.1, Sme2.5_00227.1_g00014.1, Sme2.5_02688.1_g00004.1, Sme2.5_20736.1_g00001.1, Sme2.5_03258.1_g00003.1, Sme2.5_00486.1_g00003.1, Sme2.5_12985.1_g00001.1, Sme2.5_00044.1_g00001.1, Sme2.5_02224.1_g00005.1, Sme2.5_01667.1_g00004.1, Sme2.5_13181.1_g00002.1, Sme2.5_04299.1_g00002.1, Sme2.5_01194.1_g00002.1, Sme2.5_04158.1_g00002.1, Sme2.5_03266.1_g00005.1, Sme2.5_09417.1_g00002.1, Sme2.5_13223.1_g00002.1,
Sme2.5_02007.1_g00010.1, Sme2.5_06898.1_g00001.1, Sme2.5_07051.1_g00004.1, Sme2.5_04722.1_g00005.1, Sme2.5_07926.1_g00002.1, Sme2.5_12720.1_g00001.1, Sme2.5_02268.1_g00008.1, Sme2.5_00367.1_g00004.1, Sme2.5_11351.1_g00001.1, Sme2.5_01702.1_g00010.1, Sme2.5_08952.1_g00001.1, Sme2.5_08951.1_g00001.1, Sme2.5_05488.1_g00002.1, Sme2.5_01979.1_g00001.1, Sme2.5_00037.1_g00021.1, Sme2.5_00971.1_g00003.1, Sme2.5_00548.1_g00004.1, Sme2.5_07077.1_g00005.1, Sme2.5_02664.1_g00003.1, Sme2.5_13459.1_g00002.1, Sme2.5_15946.1_g00001.1, Sme2.5_01118.1_g00002.1, Sme2.5_03971.1_g00004.1, Sme2.5_06075.1_g00008.1, Sme2.5_01596.1_g00007.1,
Sme2.5_03625.1_g00003.1, Sme2.5_01260.1_g00008.1, Sme2.5_04241.1_g00004.1, Sme2.5_02577.1_g00001.1, Sme2.5_00046.1_g00008.1, Sme2.5_05293.1_g00001.1, Sme2.5_00653.1_g00021.1, Sme2.5_02841.1_g00001.1, Sme2.5_00023.1_g00007.1, Sme2.5_09148.1_g00001.1, Sme2.5_00563.1_g00014.1, Sme2.5_00567.1_g00008.1, Sme2.5_00776.1_g00013.1, Sme2.5_05877.1_g00006.1, Sme2.5_00456.1_g00002.1, Sme2.5_10391.1_g00008.1, Sme2.5_20251.1_g00002.1, Sme2.5_09020.1_g00002.1, Sme2.5_02495.1_g00011.1, Sme2.5_02341.1_g00005.1, Sme2.5_00886.1_g00015.1, Sme2.5_05092.1_g00004.1, Sme2.5_04052.1_g00005.1, Sme2.5_22501.1_g00001.1, Sme2.5_00044.1_g00003.1,
Sme2.5_09390.1_g00002.1, Sme2.5_02471.1_g00008.1, Sme2.5_04974.1_g00001.1, Sme2.5_03209.1_g00007.1, Sme2.5_03512.1_g00001.1, Sme2.5_06887.1_g00002.1, Sme2.5_07075.1_g00001.1, Sme2.5_03740.1_g00005.1, Sme2.5_01053.1_g00010.1, Sme2.5_08323.1_g00001.1, Sme2.5_04166.1_g00004.1, Sme2.5_06332.1_g00002.1, Sme2.5_00646.1_g00002.1, Sme2.5_00704.1_g00002.1, Sme2.5_13381.1_g00002.1, Sme2.5_03204.1_g00007.1, Sme2.5_00059.1_g00016.1, Sme2.5_01933.1_g00006.1, Sme2.5_03965.1_g00002.1, Sme2.5_05798.1_g00001.1, Sme2.5_14885.1_g00001.1, Sme2.5_05586.1_g00003.1, Sme2.5_04114.1_g00002.1, Sme2.5_07560.1_g00002.1, Sme2.5_00346.1_g00017.1,
Sme2.5_03314.1_g00011.1, Sme2.5_08466.1_g00003.1, Sme2.5_07515.1_g00001.1, Sme2.5_13930.1_g00001.1, Sme2.5_10890.1_g00003.1, Sme2.5_03117.1_g00004.1, Sme2.5_01594.1_g00007.1, Sme2.5_00880.1_g00013.1, Sme2.5_02040.1_g00008.1, Sme2.5_08266.1_g00004.1, Sme2.5_00356.1_g00003.1, Sme2.5_00237.1_g00009.1, Sme2.5_06962.1_g00002.1, Sme2.5_08774.1_g00004.1, Sme2.5_06009.1_g00001.1, Sme2.5_15394.1_g00001.1, Sme2.5_02239.1_g00005.1, Sme2.5_00951.1_g00009.1, Sme2.5_00545.1_g00012.1, Sme2.5_04979.1_g00002.1, Sme2.5_16862.1_g00001.1, Sme2.5_01913.1_g00004.1, Sme2.5_12210.1_g00001.1, Sme2.5_02171.1_g00010.1, Sme2.5_00210.1_g00016.1,
Sme2.5_07440.1_g00004.1, Sme2.5_02847.1_g00001.1, Sme2.5_04672.1_g00002.1, Sme2.5_00021.1_g00022.1, Sme2.5_16067.1_g00001.1, Sme2.5_09824.1_g00002.1, Sme2.5_16301.1_g00001.1, Sme2.5_09136.1_g00001.1, Sme2.5_00983.1_g00003.1, Sme2.5_07879.1_g00001.1, Sme2.5_01892.1_g00003.1, Sme2.5_03393.1_g00002.1, Sme2.5_12604.1_g00002.1, Sme2.5_01120.1_g00001.1, Sme2.5_11167.1_g00001.1, Sme2.5_15125.1_g00001.1, Sme2.5_02795.1_g00002.1, Sme2.5_08399.1_g00001.1, Sme2.5_06970.1_g00006.1, Sme2.5_02866.1_g00005.1, Sme2.5_03775.1_g00007.1, Sme2.5_00723.1_g00013.1, Sme2.5_00516.1_g00006.1, Sme2.5_10835.1_g00002.1, Sme2.5_06064.1_g00004.1,
Sme2.5_04792.1_g00002.1, Sme2.5_18594.1_g00001.1, Sme2.5_01142.1_g00018.1, Sme2.5_00892.1_g00003.1, Sme2.5_00571.1_g00011.1, Sme2.5_04945.1_g00003.1, Sme2.5_00828.1_g00004.1, Sme2.5_00739.1_g00010.1, Sme2.5_06557.1_g00001.1, Sme2.5_00577.1_g00005.1, Sme2.5_06401.1_g00001.1, Sme2.5_00447.1_g00002.1, Sme2.5_00634.1_g00014.1, Sme2.5_07492.1_g00003.1, Sme2.5_10086.1_g00002.1, Sme2.5_01899.1_g00011.1, Sme2.5_08181.1_g00001.1, Sme2.5_03592.1_g00006.1, Sme2.5_03146.1_g00004.1, Sme2.5_00032.1_g00019.1, Sme2.5_23441.1_g00001.1, Sme2.5_06130.1_g00002.1, Sme2.5_00119.1_g00013.1, Sme2.5_03473.1_g00005.1, Sme2.5_14959.1_g00001.1,
Sme2.5_00538.1_g00013.1, Sme2.5_11740.1_g00003.1, Sme2.5_15670.1_g00003.1, Sme2.5_07031.1_g00002.1, Sme2.5_03157.1_g00009.1, Sme2.5_03314.1_g00005.1, Sme2.5_00015.1_g00030.1, Sme2.5_09816.1_g00001.1, Sme2.5_21330.1_g00002.1, Sme2.5_07984.1_g00003.1, Sme2.5_04807.1_g00002.1, Sme2.5_04186.1_g00002.1, Sme2.5_03411.1_g00006.1, Sme2.5_12437.1_g00002.1, Sme2.5_24620.1_g00002.1, Sme2.5_02658.1_g00013.1, Sme2.5_22880.1_g00001.1, Sme2.5_00720.1_g00006.1, Sme2.5_01174.1_g00011.1, Sme2.5_10958.1_g00002.1, Sme2.5_01835.1_g00009.1, Sme2.5_05942.1_g00003.1, Sme2.5_06800.1_g00002.1, Sme2.5_00167.1_g00005.1, Sme2.5_00244.1_g00017.1,
Sme2.5_13981.1_g00001.1, Sme2.5_04162.1_g00001.1, Sme2.5_00082.1_g00026.1, Sme2.5_06397.1_g00001.1, Sme2.5_01923.1_g00007.1, Sme2.5_04877.1_g00003.1, Sme2.5_00723.1_g00011.1, Sme2.5_02938.1_g00006.1, Sme2.5_00392.1_g00014.1, Sme2.5_02309.1_g00006.1, Sme2.5_01400.1_g00006.1, Sme2.5_07133.1_g00003.1, Sme2.5_06890.1_g00002.1, Sme2.5_01479.1_g00002.1, Sme2.5_06485.1_g00002.1, Sme2.5_01131.1_g00003.1, Sme2.5_00417.1_g00022.1, Sme2.5_08717.1_g00001.1, Sme2.5_04072.1_g00008.1, Sme2.5_04820.1_g00002.1, Sme2.5_14664.1_g00003.1, Sme2.5_03881.1_g00006.1, Sme2.5_02067.1_g00003.1, Sme2.5_04144.1_g00002.1, Sme2.5_03507.1_g00013.1,
Sme2.5_01595.1_g00002.1, Sme2.5_01258.1_g00006.1, Sme2.5_06882.1_g00004.1, Sme2.5_04542.1_g00001.1, Sme2.5_02199.1_g00003.1, Sme2.5_02094.1_g00003.1, Sme2.5_00126.1_g00011.1, Sme2.5_07807.1_g00001.1, Sme2.5_02441.1_g00012.1, Sme2.5_10621.1_g00002.1, Sme2.5_12622.1_g00001.1, Sme2.5_02131.1_g00003.1, Sme2.5_00291.1_g00004.1, Sme2.5_00393.1_g00014.1, Sme2.5_01663.1_g00003.1, Sme2.5_31099.1_g00001.1, Sme2.5_02055.1_g00008.1, Sme2.5_00345.1_g00014.1, Sme2.5_00794.1_g00009.1, Sme2.5_08209.1_g00001.1, Sme2.5_09053.1_g00001.1, Sme2.5_01335.1_g00008.1, Sme2.5_02077.1_g00005.1, Sme2.5_00437.1_g00005.1, Sme2.5_02387.1_g00004.1,
Sme2.5_00844.1_g00008.1, Sme2.5_06355.1_g00003.1, Sme2.5_11470.1_g00002.1, Sme2.5_09240.1_g00002.1, Sme2.5_24423.1_g00002.1, Sme2.5_05912.1_g00002.1, Sme2.5_07597.1_g00001.1, Sme2.5_06733.1_g00002.1, Sme2.5_06557.1_g00003.1, Sme2.5_06129.1_g00001.1, Sme2.5_03507.1_g00011.1, Sme2.5_01554.1_g00003.1, Sme2.5_09192.1_g00001.1, Sme2.5_00174.1_g00012.1, Sme2.5_28018.1_g00001.1, Sme2.5_09674.1_g00001.1, Sme2.5_01605.1_g00004.1, Sme2.5_03671.1_g00002.1, Sme2.5_03368.1_g00006.1, Sme2.5_03444.1_g00006.1, Sme2.5_01016.1_g00004.1, Sme2.5_02023.1_g00002.1, Sme2.5_01272.1_g00005.1, Sme2.5_04110.1_g00003.1, Sme2.5_14760.1_g00003.1,
Sme2.5_06462.1_g00004.1, Sme2.5_00465.1_g00002.1, Sme2.5_00050.1_g00015.1, Sme2.5_02765.1_g00006.1, Sme2.5_05218.1_g00005.1, Sme2.5_00149.1_g00005.1, Sme2.5_04951.1_g00007.1, Sme2.5_10506.1_g00003.1, Sme2.5_03137.1_g00008.1, Sme2.5_00157.1_g00020.1, Sme2.5_01163.1_g00003.1, Sme2.5_01039.1_g00001.1, Sme2.5_04362.1_g00008.1, Sme2.5_03259.1_g00001.1, Sme2.5_21482.1_g00001.1, Sme2.5_18898.1_g00002.1, Sme2.5_08582.1_g00001.1, Sme2.5_04735.1_g00007.1, Sme2.5_18742.1_g00001.1, Sme2.5_03230.1_g00007.1, Sme2.5_03306.1_g00005.1, Sme2.5_00514.1_g00016.1, Sme2.5_03841.1_g00005.1, Sme2.5_02818.1_g00012.1, Sme2.5_05735.1_g00002.1,
Sme2.5_10598.1_g00002.1, Sme2.5_06462.1_g00002.1, Sme2.5_07037.1_g00004.1, Sme2.5_04661.1_g00002.1, Sme2.5_03881.1_g00002.1, Sme2.5_20500.1_g00001.1, Sme2.5_05002.1_g00003.1, Sme2.5_01793.1_g00010.1, Sme2.5_03261.1_g00003.1, Sme2.5_00206.1_g00013.1, Sme2.5_00020.1_g00006.1, Sme2.5_04003.1_g00004.1, Sme2.5_00935.1_g00014.1, Sme2.5_05292.1_g00004.1, Sme2.5_18221.1_g00001.1, Sme2.5_23569.1_g00001.1, Sme2.5_03186.1_g00006.1, Sme2.5_06633.1_g00004.1, Sme2.5_00434.1_g00005.1, Sme2.5_01431.1_g00005.1, Sme2.5_05394.1_g00004.1, Sme2.5_00475.1_g00013.1, Sme2.5_04146.1_g00006.1, Sme2.5_09769.1_g00001.1, Sme2.5_02548.1_g00001.1,
Sme2.5_03564.1_g00006.1, Sme2.5_05170.1_g00003.1, Sme2.5_04285.1_g00002.1, Sme2.5_00127.1_g00002.1, Sme2.5_04079.1_g00006.1, Sme2.5_12830.1_g00002.1, Sme2.5_08923.1_g00002.1, Sme2.5_10643.1_g00001.1, Sme2.5_00910.1_g00005.1, Sme2.5_04620.1_g00005.1, Sme2.5_10796.1_g00001.1, Sme2.5_06313.1_g00002.1, Sme2.5_10579.1_g00001.1
